L-leucine degradation in Cervus elaphus hippelaphus

Class: Amino-acid degradation. Proteins placed by automatic annotation (unreviewed entries).

Sub-pathway: (S)-3-hydroxy-3-methylglutaryl-CoA from 3-isovaleryl-CoA
Step 1 of 3: isovaleryl-CoA dehydrogenase (EC 1.3.8.4); short-chain acyl-CoA dehydrogenase (EC 1.3.8.1). Genes: Celaphus_00006439 (A0A212CV36)
  3-methylbutanoyl-CoA + oxidized [electron-transfer flavoprotein] + H(+) = 3-methylbut-2-enoyl-CoA + reduced [electron-transfer flavoprotein] [RHEA:12276]
  pentanoyl-CoA + oxidized [electron-transfer flavoprotein] + H(+) = (2E)-pentenoyl-CoA + reduced [electron-transfer flavoprotein] [RHEA:43456]
  hexanoyl-CoA + oxidized [electron-transfer flavoprotein] + H(+) = (2E)-hexenoyl-CoA + reduced [electron-transfer flavoprotein] [RHEA:43464]
  butanoyl-CoA + oxidized [electron-transfer flavoprotein] + H(+) = (2E)-butenoyl-CoA + reduced [electron-transfer flavoprotein] [RHEA:24004]
